# Ubiquitin mediated proteolysis - Macrobrachium nipponense (oriental river prawn)
KEGG pathway mnz04120
Organism: Macrobrachium nipponense (oriental river prawn) (Eukaryotes > Animals > other Arthropods > Crustaceans)
Genes are placed on KEGG's reference pathway by orthology. The organism may not use every step.
Class: Genetic Information Processing > Folding, sorting and degradation

Protein ubiquitination plays an important role in eukaryotic cellular processes. It mainly functions as a signal for 26S proteasome dependent protein degradation. The addition of ubiquitin to proteins being degraded is performed by a reaction cascade consisting of three enzymes, named E1 (ubiquitin activating enzyme), E2 (ubiquitin conjugating enzyme), and E3 (ubiquitin ligase). Each E3 has specificity to its substrate, or proteins to be targeted by ubiquitination. Many E3s are discovered in eukaryotes and they are classified into four types: HECT type, U-box type, single RING-finger type, and multi-subunit RING-finger type. Multi-subunit RING-finger E3s are exemplified by cullin-Rbx E3s and APC/C. They consist of a RING-finger-containing subunit (RBX1 or RBX2) that functions to bind E2s, a scaffold-like cullin molecule, adaptor proteins, and a target recognizing subunit that binds substrates.

Genes:
RpL40 (135217465): ubiquitin-ribosomal protein eL40 fusion protein isoform X1 [K02927]
Uba1 (135195017): ubiquitin-like modifier-activating enzyme 1 isoform X1 [K03178; EC 6.2.1.45]
Uba2 (135216904): SUMO-activating enzyme subunit 2-like isoform X1 [K10685; EC 6.2.1.45]
Uba3 (135227084): NEDD8-activating enzyme E1 catalytic subunit-like [K10686; EC 6.2.1.64]
Ubc6 (135225717): ubiquitin-conjugating enzyme E2 A [K10573; EC 2.3.2.23]
vih (135207241): ubiquitin-conjugating enzyme E2 C-like [K06688; EC 2.3.2.23]
eff (135199440): ubiquitin-conjugating enzyme E2-17 kDa [K06689; EC 2.3.2.23]
135200114: ubiquitin-conjugating enzyme E2 E1-like isoform X1 [K20217; EC 2.3.2.23]
135206992: NEDD8-conjugating enzyme UBE2F-like isoform X1 [K10687; EC 2.3.2.34]
135205357: ubiquitin-conjugating enzyme E2 G1-like [K10575; EC 2.3.2.23]
135205359: probable ubiquitin-conjugating enzyme E2 7 [K10575; EC 2.3.2.23]
UbcE2H (135205318): ubiquitin-conjugating enzyme E2 H [K10576; EC 2.3.2.23]
lwr (135223477): SUMO-conjugating enzyme UBC9-B [K10577]
135224570: ubiquitin-conjugating enzyme E2 J2-like [K04554; EC 2.3.2.23]
Ubc4 (135196425): ubiquitin-conjugating enzyme E2 K-like [K04649; EC 2.3.2.23]
Ubc10 (135200795): ubiquitin-conjugating enzyme E2 L3-like isoform X1 [K04552; EC 2.3.2.23]
UbcE2M (135200163): NEDD8-conjugating enzyme Ubc12-like [K10579; EC 2.3.2.34]
ben (135225373): ubiquitin-conjugating enzyme E2 N [K10580; EC 2.3.2.23]
135216469: LOW QUALITY PROTEIN: (E3-independent) E2 ubiquitin-conjugating enzyme-like [K10581; EC 2.3.2.24]
135205267: ubiquitin-conjugating enzyme E2Q-like protein CG4502 [K10582; EC 2.3.2.23]
135221634: ubiquitin-conjugating enzyme E2 Q2-like isoform X1 [K10582; EC 2.3.2.23]
135224375: ubiquitin-conjugating enzyme E2 R2-like [K02207; EC 2.3.2.23]
135210946: ubiquitin-conjugating enzyme E2 S-like [K10583; EC 2.3.2.23]
135215102: ubiquitin-conjugating enzyme E2 W-like isoform X1 [K10688; EC 2.3.2.23, 2.3.2.25]
135208594: ubiquitin-conjugating enzyme E2 Z-like isoform X1 [K10585; EC 2.3.2.23]
Ube3a (135221954): ubiquitin-protein ligase E3A-like isoform X1 [K10587; EC 2.3.2.26]
135216336: ubiquitin-protein ligase E3B-like isoform X1 [K10588; EC 2.3.2.26]
135198111: LOW QUALITY PROTEIN: ubiquitin-protein ligase E3C-like [K10589; EC 2.3.2.26]
Smurf (135202401): E3 ubiquitin-protein ligase SMURF1-like isoform X1 [K04678; EC 2.3.2.26]
Su(dx) (135196363): LOW QUALITY PROTEIN: E3 ubiquitin-protein ligase wwp-1-like [K05633; EC 2.3.2.26]
ctrip (135210461): E3 ubiquitin-protein ligase TRIP12-like [K10590; EC 2.3.2.26]
Nedd4 (135219734): LOW QUALITY PROTEIN: E3 ubiquitin-protein ligase Nedd-4-like [K10591; EC 2.3.2.26]
HUWE1 (135203999): E3 ubiquitin-protein ligase HUWE1-like [K10592; EC 2.3.2.26]
hyd (135205300): E3 ubiquitin-protein ligase hyd-like isoform X1 [K10593; EC 2.3.2.26]
HERC2 (135202828): LOW QUALITY PROTEIN: E3 ubiquitin-protein ligase HERC2-like [K10595; EC 2.3.2.26]
Herc4 (135217932): probable E3 ubiquitin-protein ligase HERC4 [K10615; EC 2.3.2.26]
Ube4A (135198559): ubiquitin conjugation factor E4 A-like [K10596; EC 2.3.2.27]
135210381: LOW QUALITY PROTEIN: ubiquitin conjugation factor E4 B-like [K10597; EC 2.3.2.27]
135210382: LOW QUALITY PROTEIN: ubiquitin conjugation factor E4 B-like [K10597; EC 2.3.2.27]
STUB1 (135224291): E3 ubiquitin-protein ligase CHIP-like [K09561; EC 2.3.2.27]
135215566: RING-type E3 ubiquitin-protein ligase PPIL2-like [K10598; EC 5.2.1.8]
135227125: LOW QUALITY PROTEIN: RING finger protein 37-like [K10600; EC 2.3.2.27]
park (135215382): E3 ubiquitin-protein ligase parkin-like [K04556; EC 2.3.2.31]
135222417: E3 ubiquitin-protein ligase Siah1-like isoform X1 [K04506; EC 2.3.2.27]
135207206: TNF receptor-associated factor 6-like [K03175; EC 2.3.2.27]
135199497: E3 ubiquitin-protein ligase COP1-like [K10143; EC 2.3.2.27]
135216786: baculoviral IAP repeat-containing protein 7-A-like [K16060]
135226451: baculoviral IAP repeat-containing protein 7-B-like [K16060]
135219706: E3 ubiquitin-protein ligase XIAP-like [K16061]
135219712: baculoviral IAP repeat-containing protein 7-B-like [K16061]
Su(var)2-10 (135219504): E3 SUMO-protein ligase PIAS2-like isoform X1 [K16063; EC 2.3.2.-]
sip3 (135216966): E3 ubiquitin-protein ligase synoviolin-like isoform X1 [K10601; EC 2.3.2.27]
135204599: LOW QUALITY PROTEIN: E3 ubiquitin-protein ligase FANCL-like [K10606; EC 2.3.2.27]
Fancl (135204794): E3 ubiquitin-protein ligase FANCL-like isoform X1 [K10606; EC 2.3.2.27]
135219164: E3 ubiquitin-protein ligase TRIM37-like isoform X1 [K10608; EC 2.3.2.27]
Roc1a (135202188): RING-box protein 1A [K03868; EC 2.3.2.32]
Cul1 (135201650): cullin-1-like isoform X1 [K03347]
135219091: S-phase kinase-associated protein 1 [K03094]
slmb (135223472): beta-TrCP-like isoform X1 [K03362]
Skp2 (135219705): S-phase kinase-associated protein 2-like [K03875]
135195591: LOW QUALITY PROTEIN: F-box/WD repeat-containing protein 7-like [K10260]
135212988: beta-TrCP-like isoform X1 [K10260]
Cul2 (135204913): cullin-2-like [K03870]
EloC (135218383): elongin-C [K03872]
EloB (135212148): elongin-B-like isoform X1 [K03873]
galla-2 (135213604): von Hippel-Lindau disease tumor suppressor-like isoform X1 [K03871]
Cul3 (135205549): LOW QUALITY PROTEIN: cullin-3-like [K03869]
Keap1 (135198591): LOW QUALITY PROTEIN: kelch-like ECH-associated protein 1 [K10456]
RhoBTB (135218577): rho-related BTB domain-containing protein 1-like isoform X1 [K07868]
Cul4 (135226547): cullin-4A-like [K10609]
pic (135204894): LOW QUALITY PROTEIN: DNA damage-binding protein 1-like [K10610]
135198629: DNA excision repair protein ERCC-8-like isoform X1 [K10570]
135224410: DET1 homolog [K10571]
135224962: DET1 homolog [K10571]
Roc2 (135219747): RING-box protein 2-like [K10611]
Cul5 (135212115): cullin-5-like [K10612]
morula (135203553): anaphase-promoting complex subunit 2-like [K03349]
fzy (135222021): LOW QUALITY PROTEIN: cell division cycle protein 20 homolog [K03363]
fzr (135195774): fizzy-related protein homolog isoform X1 [K03364]
shtd (135210874): anaphase-promoting complex subunit 1-like [K03348]
Cdc27 (135226241): cell division cycle protein 27 homolog [K03350]
APC4 (135210745): anaphase-promoting complex subunit 4-like [K03351]
ida (135206170): anaphase-promoting complex subunit 5-like [K03352]
Cdc16 (135197093): LOW QUALITY PROTEIN: cell division cycle protein 16 homolog [K03353]
APC7 (135208032): anaphase-promoting complex subunit 7-like isoform X1 [K03354]
Cdc23 (135213203): cell division cycle protein 23 homolog isoform X1 [K03355]
135204443: anaphase-promoting complex subunit 10-like [K03357]
135211820: anaphase-promoting complex subunit 10-like [K03357]
135211902: anaphase-promoting complex subunit 10-like [K03357]
135198008: anaphase-promoting complex subunit 10-like [K03357]
135205030: anaphase-promoting complex subunit 15-like [K25228]
135205034: anaphase-promoting complex subunit 15-like [K25228]
